microRNA family: miR-142-3p (seed GUAGUGU)
Species: Rattus norvegicus
Database: TargetScanHuman 8.0
Description: Members: rno-miR-142-3p UGUAGUGUUUCCUACUUUAUGGA
Method: default predictions from seed matches in 3' UTRs; a lower score predicts stronger repression; sites lie in this species' sequence aligned to the human 3' UTR, and genes are matched by the human symbol

Cumulative weighted context++ score -0.4 or lower (67):
- Foxo4 (forkhead box O4)
- Lcor (ligand dependent nuclear receptor corepressor)
- Apc (APC regulator of WNT signaling pathway)
- Irak1 (interleukin-1 receptor-associated kinase 1)
- Mob4 (MOB family member 4, phocein)
- Lrrc1 (leucine rich repeat containing 1)
- Cttn (cortactin)
- Cisd2 (CDGSH iron sulfur domain 2)
- Fam114a1 (family with sequence similarity 114, member A1)
- Tmem200b (transmembrane protein 200B)
- Zeb2 (zinc finger E-box binding homeobox 2)
- Gnb2 (G protein subunit beta 2)
- Rictor (RPTOR independent companion of MTOR, complex 2)
- Pip4p1 (phosphatidylinositol-4,5-bisphosphate 4-phosphatase 1)
- Marcks (myristoylated alanine rich protein kinase C substrate)
- Dcun1d4 (defective in cullin neddylation 1 domain containing 4)
- Fbxo3 (F-box protein 3)
- Tardbp (TAR DNA binding protein)
- Ankrd11 (ankyrin repeat domain 11)
- C5orf51
- Bclaf1 (BCL2-associated transcription factor 1)
- S1pr3 (sphingosine-1-phosphate receptor 3)
- Stx12 (syntaxin 12)
- Cog4 (component of oligomeric golgi complex 4)
- Map3k11 (mitogen-activated protein kinase kinase kinase 11)
- Ehf (ets homologous factor)
- Tbc1d2b (TBC1 domain family, member 2B)
- HSPE1-MOB4
- Hmga2 (high mobility group AT-hook 2)
- Akt1s1 (AKT1 substrate 1)
- Slc37a3 (solute carrier family 37, member 3)
- Arhgap35 (Rho GTPase activating protein 35)
- Tab2 (TGF-beta activated kinase 1/MAP3K7 binding protein 2)
- Tfg (trafficking from ER to golgi regulator)
- Sik1 (salt-inducible kinase 1)
- C20orf194
- Taok1 (TAO kinase 1)
- Rras (RAS related)
- Slc1a3 (solute carrier family 1 member 3)
- Morf4l2 (mortality factor 4 like 2)
- Fkbp1a (FKBP prolyl isomerase 1A)
- Prlr (prolactin receptor)
- Cyb5r3 (cytochrome b5 reductase 3)
- Il6st (interleukin 6 cytokine family signal transducer)
- Rac1 (Rac family small GTPase 1)
- Sh2b1 (SH2B adaptor protein 1)
- Wasl (WASP like actin nucleation promoting factor)
- Strn3 (striatin 3)
- Nkx2-3 (NK2 homeobox 3)
- Hectd1 (HECT domain E3 ubiquitin protein ligase 1)
- C9orf72 (C9orf72, member of C9orf72-SMCR8 complex)
- Zkscan1 (zinc finger with KRAB and SCAN domains 1)
- Ptpn23 (protein tyrosine phosphatase, non-receptor type 23)
- Inpp5a (inositol polyphosphate-5-phosphatase A)
- Cpeb2 (cytoplasmic polyadenylation element binding protein 2)
- Fyco1 (FYVE and coiled-coil domain autophagy adaptor 1)
- Ghr (growth hormone receptor)
- Utrn (utrophin)
- Cnih4 (cornichon family member 4)
- Bmal1 (basic helix-loop-helix ARNT like 1)
- Rab2a (RAB2A, member RAS oncogene family)
- Twf1 (twinfilin actin-binding protein 1)
- Spns1 (SPNS lysolipid transporter 1, lysophospholipid)
- App (amyloid beta precursor protein)
- Cdc14a (cell division cycle 14A)
- Stam (signal transducing adaptor molecule)
- Tsen34 (tRNA splicing endonuclease subunit 34)

Score from -0.4 to -0.2 (120):
Mtch1, Pum1, Snx18, Hmga1, Itpka, Erlin2, Mmgt1, Ank3, Gtf2a1, Mocs1, Tiparp, Kdelr2, Acbd5, Cask, C18orf25, P2ry1, Fbxo45, Asb7, Suco, Bach1, Itgb8, Spred1, Pcgf3, Tesk2, Btbd7,
Copg1, Sgk1, Rbm47, Rimklb, Wiz, Slco4c1, Sp8, Zfp654, Zbtb20, Bach2, Nsd3, Clcn5, Ier3, Brwd3, Atg16l1, Ipo7, Ash1l, Vamp3, Atf7ip, Gnaq, Abl2, Cops7a, Zcchc24, Tnrc18, Bnc2,
C5orf24, Adamts3, Edem3, Stam2, Tmeff2, Cfl2, Nfib, Arid5b, Atxn1l, Stau1, Crtam, Zbtb41, Uty, ZNF831, C16orf70, Tpm4, Zfp91, Crk, Ccdc120, Sdc4, Rab11fip2, Baz1a, Aff2, Gfi1, Kat2b,
Itgav, Gas2l3, Rab1a, Llgl2, Mrfap1, Ccdc6, Atp2a2, Tnks, Trpc5, Tp53inp2, Arl15, Foxm1, Rarg, Slc25a22, Kif5b, Lrrc17, Ppp3ca, Mbd6, Lrrc59, Clta, Kdm6a, Smg1, Rock2, Psmd11, Atf2,
Ppp1r37, Pmaip1, Arrdc3, Ap3m1, Stimate, Pde4b, Fntb, Itga8, Picalm, Zcchc14, Golga1, Foxo1, Fmn1, Gpd2, Pik3r6, Zfp217, Tent4a, Mdm4, Elf2, Pafah1b2

Score weaker than -0.2, or not scored (108):
- Abca9 (ATP binding cassette subfamily A member 9)
- Abi2 (abl-interactor 2)
- AC012123.1
- Adcy9 (adenylate cyclase 9)
- Aff1 (ALF transcription elongation factor 1)
- Ahsa2 (activator of HSP90 ATPase homolog 2)
- Akirin2 (akirin 2)
- Anks1a (ankyrin repeat and sterile alpha motif domain containing 1A)
- Arhgef12 (Rho guanine nucleotide exchange factor 12)
- Atxn2 (ataxin 2)
- Atxn7 (ataxin 7)
- Bcl2l1 (Bcl2-like 1)
- Bod1 (biorientation of chromosomes in cell division 1)
- Btla (B and T lymphocyte associated)
- C20orf112
- CASP10
- Casz1 (castor zinc finger 1)
- Ccnt2 (cyclin T2)
- Celf2 (CUGBP, Elav-like family member 2)
- Chmp3 (charged multivesicular body protein 3)
- Chrne (cholinergic receptor nicotinic epsilon subunit)
- CHURC1-FNTB
- Clock (clock circadian regulator)
- Col24a1 (collagen type XXIV alpha 1 chain)
- Dido1 (death inducer-obliterator 1)
- Dync1li2 (dynein, cytoplasmic 1 light intermediate chain 2)
- Eloa (elongin A)
- Eml4 (EMAP like 4)
- Erg (ETS transcription factor ERG)
- Fmnl2 (formin-like 2)
- Fnbp1l (formin binding protein 1-like)
- Fndc3a (fibronectin type III domain containing 3a)
- Gabrb2 (gamma-aminobutyric acid type A receptor subunit beta 2)
- Gfap (glial fibrillary acidic protein)
- Hhip (Hedgehog-interacting protein)
- Il1rapl1 (interleukin 1 receptor accessory protein-like 1)
- Inhba (inhibin subunit beta A)
- Ipmk (inositol polyphosphate multikinase)
- Itpkb (inositol-trisphosphate 3-kinase B)
- Itpr3 (inositol 1,4,5-trisphosphate receptor, type 3)
- Jmjd1c (jumonji domain containing 1C)
- Kat7 (lysine acetyltransferase 7)
- Kcns2 (potassium voltage-gated channel, modifier subfamily S, member 2)
- Klf13 (KLF transcription factor 13)
- Kmt2a (lysine methyltransferase 2A)
- Lpp (LIM domain containing preferred translocation partner in lipoma)
- Mark3 (microtubule affinity regulating kinase 3)
- Mef2c (myocyte enhancer factor 2C)
- Meis1 (Meis homeobox 1)
- Mgat4a (alpha-1,3-mannosyl-glycoprotein 4-beta-N-acetylglucosaminyltransferase A)
- Mllt1 (MLLT1, super elongation complex subunit)
- Mlxip (MLX interacting protein)
- Msi2 (musashi RNA-binding protein 2)
- Myh9 (myosin, heavy chain 9)
- Myo5a (myosin VA)
- Nck2 (NCK adaptor protein 2)
- Nol7 (nucleolar protein 7)
- Nr1d2 (nuclear receptor subfamily 1, group D, member 2)
- Nr3c1 (nuclear receptor subfamily 3, group C, member 1)
- Nucks1 (nuclear casein kinase and cyclin-dependent kinase substrate 1)
- Parp8 (poly (ADP-ribose) polymerase family, member 8)
- Pld1 (phospholipase D1)
- Plxnd1 (plexin D1)
- Pomgnt1 (protein O-linked mannose N-acetylglucosaminyltransferase 1 (beta 1,2-))
- Ptbp3 (polypyrimidine tract binding protein 3)
- Purb (purine rich element binding protein B)
- Qki (QKI, KH domain containing RNA binding)
- Rab11a (RAB11a, member RAS oncogene family)
- Rab14 (RAB14, member RAS oncogene family)
- Rbm27 (RNA binding motif protein 27)
- Rbms1 (RNA binding motif, single stranded interacting protein 1)
- Rere (arginine-glutamic acid dipeptide repeats)
- Rgl2 (ral guanine nucleotide dissociation stimulator like 2)
- Rheb (Ras homolog, mTORC1 binding)
- Rlf (RLF zinc finger)
- RNF103-CHMP3
- Rreb1 (ras responsive element binding protein 1)
- Rsf1 (remodeling and spacing factor 1)
- Sema5b (semaphorin 5B)
- Sh3glb1 (SH3 domain -containing GRB2-like endophilin B1)
- Sik2 (salt-inducible kinase 2)
- Six5 (SIX homeobox 5)
- Slc38a4 (solute carrier family 38, member 4)
- Slc49a4 (solute carrier family 49 member 4)
- Slc6a11 (solute carrier family 6 member 11)
- Slc7a11 (solute carrier family 7 member 11)
- Snx16 (sorting nexin 16)
- Socs6 (suppressor of cytokine signaling 6)
- Sox11 (SRY-box transcription factor 11)
- Sypl1 (synaptophysin-like 1)
- Tasor2 (transcription activation suppressor family member 2)
- Tbl1xr1 (TBL1X/Y related 1)
- Tet3 (tet methylcytosine dioxygenase 3)
- Tgfb2 (transforming growth factor, beta 2)
- Tgfbr1 (transforming growth factor, beta receptor 1)
- Tirap (TIR domain containing adaptor protein)
- Tmem59 (transmembrane protein 59)
- Tp53bp2 (tumor protein p53 binding protein, 2)
- Txlna (taxilin alpha)
- Usp6nl (USP6 N-terminal like)
- Xpo1 (exportin 1)
- Zbtb10 (zinc finger and BTB domain containing 10)
- Zdhhc9 (zDHHC palmitoyltransferase 9)
- Zeb1 (zinc finger E-box binding homeobox 1)
- Zfp36l2 (zinc finger protein 36, C3H type-like 2)
- Zfp644 (zinc finger protein 644)
- Zfr (zinc finger RNA binding protein)
- ZNF827
